Lipoprotein biosynthesis (signal peptide cleavage) in Desulfocurvibacter africanus subsp. africanus str. Walvis Bay

Class: Protein modification. Proteins placed by automatic annotation (unreviewed entries).

Other members. Genes: lspA (Desaf_2925, F3Z224)
